SapurV1A.0003s0740 targets
Salix purpurea, PlantRegMap

Method: promoter motif matches that lie in conserved elements or pass the FunTFBS conservation filter

Targets with a functional binding site (FunTFBS) (16):
SapurV1A.0002s1020, SapurV1A.0041s0530, SapurV1A.0043s0450, SapurV1A.0102s0170, SapurV1A.0110s0290, SapurV1A.0166s0520, SapurV1A.0255s0250, SapurV1A.0263s0280, SapurV1A.0359s0150, SapurV1A.0640s0170, SapurV1A.0721s0100, SapurV1A.0853s0070, SapurV1A.0960s0110, SapurV1A.1122s0050, SapurV1A.1710s0070, SapurV1A.2357s0010

Targets with a motif in a conserved element (86):
SapurV1A.0004s0950, SapurV1A.0021s0130, SapurV1A.0408s0120, SapurV1A.0650s0060, SapurV1A.0042s0430, SapurV1A.2722s0010, SapurV1A.1917s0010, SapurV1A.0693s0150, SapurV1A.0348s0040, SapurV1A.0004s0920, SapurV1A.0063s0480, SapurV1A.0919s0020, SapurV1A.0452s0030, SapurV1A.0168s0350, SapurV1A.0323s0150, SapurV1A.0035s0460, SapurV1A.0101s0160, SapurV1A.2583s0010, SapurV1A.0502s0050, SapurV1A.0644s0100, SapurV1A.0009s0500, SapurV1A.4158s0020, SapurV1A.0268s0010, SapurV1A.1360s0030, SapurV1A.0559s0290,
SapurV1A.0161s0130, SapurV1A.1215s0030, SapurV1A.2916s0010, SapurV1A.0285s0280, SapurV1A.0013s0800, SapurV1A.0578s0160, SapurV1A.0065s0260, SapurV1A.0016s0910, SapurV1A.1061s0060, SapurV1A.1507s0010, SapurV1A.1241s0010, SapurV1A.0129s0210, SapurV1A.0226s0320, SapurV1A.0934s0030, SapurV1A.0035s0120, SapurV1A.0135s0190, SapurV1A.0243s0360, SapurV1A.0158s0080, SapurV1A.0173s0280, SapurV1A.3307s0010, SapurV1A.0113s0440, SapurV1A.3907s0010, SapurV1A.0619s0050, SapurV1A.0168s0340, SapurV1A.1676s0020,
SapurV1A.1760s0040, SapurV1A.3619s0010, SapurV1A.0420s0180, SapurV1A.0536s0030, SapurV1A.4105s0010, SapurV1A.0330s0060, SapurV1A.0139s0080, SapurV1A.0092s0560, SapurV1A.0006s1140, SapurV1A.1243s0030, SapurV1A.0023s0230, SapurV1A.0087s0010, SapurV1A.0236s0280, SapurV1A.0096s0010, SapurV1A.0041s0460, SapurV1A.0101s0150, SapurV1A.0150s0340, SapurV1A.4147s0010, SapurV1A.1360s0020, SapurV1A.1460s0100, SapurV1A.2022s0050, SapurV1A.0362s0230, SapurV1A.0257s0010, SapurV1A.0139s0220, SapurV1A.1722s0010,
SapurV1A.0577s0020, SapurV1A.1596s0050, SapurV1A.0133s0170, SapurV1A.0007s0570, SapurV1A.0260s0050, SapurV1A.0277s0150, SapurV1A.1311s0090, SapurV1A.0815s0090, SapurV1A.0659s0050, SapurV1A.0384s0060, SapurV1A.0295s0220
